AP5B1: predicted functional interactions
Reactome functional interaction network. Organism: Homo sapiens.

AP5B1 has a predicted functional interaction (classifier score) with AP5M1 (0.91).